Protoporphyrin-IX biosynthesis in Methylococcus capsulatus str. Bath

Class: Porphyrin-containing compound metabolism. Proteins placed by automatic annotation (unreviewed entries).

Sub-pathway: coproporphyrinogen-III from 5-aminolevulinate
Step 1 of 4: porphobilinogen synthase (EC 4.2.1.24). Genes: hemB (MCA2793, Q603L2)
  2 5-aminolevulinate = porphobilinogen + 2 H2O + H(+) [RHEA:24064]

Sub-pathway: protoporphyrinogen-IX from coproporphyrinogen-III (AdoMet route)
Step 1 of 1: coproporphyrinogen dehydrogenase (EC 1.3.98.3). Genes: hemN (MCA0115, Q60CJ1)
  coproporphyrinogen III + 2 S-adenosyl-L-methionine = protoporphyrinogen IX + 2 5'-deoxyadenosine + 2 L-methionine + 2 CO2 [RHEA:15425]

Sub-pathway: protoporphyrin-IX from protoporphyrinogen-IX
Step 1 of 1. Genes: MCA1258 (Q609H6)
  protoporphyrinogen IX + 3 A = protoporphyrin IX + 3 AH2 [RHEA:62000]
